L-phenylalanine degradation in Sphingomonas paeninsulae

Class: Amino-acid degradation. Proteins placed by automatic annotation (unreviewed entries).

Sub-pathway: acetoacetate and fumarate from L-phenylalanine
Step 1 of 6: phenylalanine 4-monooxygenase (EC 1.14.16.1). Genes: D3Y57_17425 (A0A494TSP8)
  (6R)-L-erythro-5,6,7,8-tetrahydrobiopterin + L-phenylalanine + O2 = (4aS,6R)-4a-hydroxy-L-erythro-5,6,7,8-tetrahydrobiopterin + L-tyrosine [RHEA:20273]
